Organism: Aquilegia oxysepala
Source: MapMan bin assignment (PLAZA 5.0)

Genes assigned to this bin (1):
- Aqoxy2G02938

MapMan bin: Solute transport > carrier-mediated transport > CDF superfamily > CaCA family > magnesium cation:proton antiporter (MHX)
Identifier: 24.2.9.1.3
Parent bin: Solute transport > carrier-mediated transport > CDF superfamily > CaCA family
